A KEGG organism pathway
Organism: Mycoplasma struthionis (Prokaryotes > Bacteria > Mycoplasmatota > Mycoplasma)
The steps and any description are KEGG's general ones. This genome's genes are matched to them by orthology.
Only part of this genome's gene assignments is listed here.

Reactions
* D-Fructose 1,6-bisphosphate <=> D-Glyceraldehyde 3-phosphate. D-Fructose 1,6-bisphosphate <=> Glycerone phosphate + D-Glyceraldehyde 3-phosphate (R01068, EC 4.1.2.13). Catalysed by fructose-bisphosphate aldolase, class II: EGN60_01195.
* D-Fructose 1-phosphate <=> Glycerone phosphate + D-Glyceraldehyde (R02568, EC 4.1.2.13). Catalysed by fructose-bisphosphate aldolase, class II: EGN60_01195.
* D-Allose 6-phosphate <=> D-Allulose 6-phosphate (R09030, EC 5.3.1.6). Catalysed by ribose 5-phosphate isomerase B: EGN60_01350.

Name of this pathway: Fructose and mannose metabolism - Mycoplasma struthionis
KEGG pathway mstr00051
Class: Metabolism > Carbohydrate metabolism
